Two-component system - Subdoligranulum variabile
KEGG pathway svj02020
Organism: Subdoligranulum variabile (Prokaryotes > Bacteria > Clostridia > Subdoligranulum)
Genes are placed on KEGG's reference pathway by orthology. The organism may not use every step.
Class: Environmental Information Processing > Signal transduction

Two-component signal transduction systems enable bacteria to sense, respond, and adapt to changes in their environment or in their intracellular state. Each two-component system consists of a sensor protein-histidine kinase (HK) and a response regulator (RR). In the prototypical two-component pathway, the sensor HK phosphorylates its own conserved His residue in response to a signal(s) in the environment. Subsequently, the phosphoryl group of HK is transferred onto a specific Asp residue on the RR. The activated RR can then effect changes in cellular physiology, often by regulating gene expression. Two-component pathways thus often enable cells to sense and respond to stimuli by inducing changes in transcription.

[Genes]
- NQ490_06270: response regulator transcription factor [K07657]
- NQ490_06260: substrate-binding domain-containing protein [K02040]
- NQ490_04870: response regulator transcription factor [K07667]
- NQ490_15280: tripartite tricarboxylate transporter permease [K07793]
- NQ490_02985: response regulator transcription factor [K07775]
- dnaA (NQ490_07110): chromosomal replication initiator protein DnaA [K02313]
- spo0A (NQ490_13755): sporulation transcription factor Spo0A [K07699]
- NQ490_10205: response regulator [K07703]
- NQ490_01145: NADP-dependent malic enzyme [K00027; EC 1.1.1.38]
- NQ490_08650: glutamine synthetase family protein [K01915; EC 6.3.1.2]
- NQ490_08655: glutamine synthetase III [K01915; EC 6.3.1.2]
- NQ490_10955: acetyl-CoA C-acetyltransferase [K00626; EC 2.3.1.9]
- NQ490_04755: TRAP transporter substrate-binding protein [K11688]
- NQ490_09925: TRAP transporter substrate-binding protein [K11688]
- NQ490_04760: TRAP transporter small permease [K11689]
- NQ490_09920: TRAP transporter small permease [K11689]
- NQ490_04765: TRAP transporter large permease subunit [K11690]
- NQ490_09915: TRAP transporter large permease [K11690]
- NQ490_04385: low molecular weight phosphotyrosine protein phosphatase [K25307; EC 3.1.3.48]
- wecB (NQ490_08275): UDP-N-acetylglucosamine 2-epimerase (non-hydrolyzing) [K01791; EC 5.1.3.14]
- NQ490_08270: nucleotide sugar dehydrogenase [K02472; EC 1.1.1.336]
